Estrogen signaling pathway - Leopardus geoffroyi (Geoffroy's cat)
KEGG pathway lgf04915
Organism: Leopardus geoffroyi (Geoffroy's cat) (Eukaryotes > Animals > Mammals > Carnivora)
Projected from a reference pathway through KEGG orthologs, so not all of it need apply to this organism.
Class: Organismal Systems > Endocrine system

Estrogens are steroid hormones that regulate a plethora of physiological processes in mammals, including reproduction, cardiovascular protection, bone integrity, cellular homeostasis, and behavior. Estrogen mediates its cellular actions through two signaling pathways classified as "nuclear-initiated steroid signaling" and "membrane-initiated steroid signaling". In the "nuclear" pathway, estrogen binds either ERalpha or ERbeta, which in turn translocates to the nucleus, binds DNA at ERE elements and activates the expression of ERE-dependent genes. In "membrane" pathway, Estrogen can exert its actions through a subpopulation of ER at the plasma membrane (mER) or novel G-protein coupled E2 receptors (GPER). Upon activation of these receptors various signaling pathways (i.e. Ca2+, cAMP, protein kinase cascades) are rapidly activated and ultimately influence downstream transcription factors.

Interactions and regulation (reference wiring, genes placed by orthology)
  Key: -> activation, -| inhibition, => induced expression, =| repressed expression, --- binding, -+- dissociation, ..> indirect effect, -/- lost interaction, ... state change.
  Estradiol-17beta --- ESR1/ESR2
  SRC -> MMP2
  MMP2 -> HBEGF
  HBEGF -> HBEGF
  HBEGF -> EGFR
  EGFR -> SHC1 group (SHC1, SHC2, SHC3, SHC4); PIK3CD group (PIK3CD, PIK3CA, PIK3CB, PIK3R1, PIK3R2, 123597809 [PIK3R1_2_3])
  SHC1 group -> GRB2
  GRB2 -> SOS1/SOS2
  SOS1/SOS2 -> HRAS/KRAS/NRAS
  HRAS/KRAS/NRAS -> RAF1
  RAF1 -> MAP2K1/MAP2K2
  MAP2K1/MAP2K2 -> MAPK1/MAPK3
  MAPK1/MAPK3 -> ESR1/ESR2; CREB1 group (CREB1, ATF2, ATF4, CREB3L4, CREB3, CREB3L1, CREB3L3, CREB3L2, CREB5, ATF6B) (phosphorylation)
  ESR1/ESR2 --- FOS/JUN/SP1
  PIK3CD group -> AKT2/AKT1/AKT3 (indirect effect)
  Estradiol-17beta -> GPER1
  the complex of NCOA1/NCOA2/NCOA3 + ESR1/ESR2 => BCL2; EBAG9; KRT25 group (KRT25, KRT40, KRT34, 123603636 [KRT1]); CTSD; TFF1; PGR; GREB1
  the complex of NCOA1/NCOA2/NCOA3 + ESR1/ESR2 => TFF1; PGR; TGFA; RARA
  ADCY1 group (ADCY1, ADCY2, ADCY3, ADCY4, ADCY5, ADCY6, ADCY7, ADCY8, ADCY9) -> 3',5'-Cyclic AMP
  3',5'-Cyclic AMP -> PRKACB/PRKACA
  PRKACB/PRKACA -| RAF1
  POMC -> OPRM1
  OPRM1 -> GNAI3 group (GNAI3, GNAI2, GNAI1, GNAO1)
  GNAI3 group -> KCNJ3 group (KCNJ3, KCNJ6, KCNJ9, KCNJ5)
  4-Aminobutanoate -> GABBR2/GABBR1
  GABBR2/GABBR1 -> GNAI3 group
  GRM1 -> GNAQ
  GNAQ -> PLCB1 group (PLCB1, PLCB4, PLCB2, PLCB3)
  PLCB1 group -> Diacylglycerol; D-myo-Inositol 1,4,5-trisphosphate
  D-myo-Inositol 1,4,5-trisphosphate -> ITPR1/ITPR2/ITPR3
  Diacylglycerol -> PRKCD
  PRKCD -> ADCY1 group
  PRKACB/PRKACA -| KCNJ3 group
  PRKACB/PRKACA -> CREB1 group (phosphorylation)
  Calcium cation -> CALM3 group (CALM3, CALM2, CALML4, CALM1, CALML6, 123590535 [CALM], 123590817 [CALM])
  CALM3 group -> NOS3
  NOS3 -> Nitric oxide
  Nitric oxide -> CREB1 group
  Estradiol-17beta -> ESR1/ESR2
  ESR1/ESR2 -> SRC
  SRC -> PIK3CD group; HRAS/KRAS/NRAS
  AKT2/AKT1/AKT3 -> NOS3

Genes
  PIK3CD (123599786): phosphatidylinositol-4,5-bisphosphate 3-kinase catalytic subunit alpha/beta/delta [K00922; EC 2.7.1.153]
  PIK3CA (123611221): phosphatidylinositol-4,5-bisphosphate 3-kinase catalytic subunit alpha/beta/delta [K00922; EC 2.7.1.153]
  PIK3CB (123611503): phosphatidylinositol-4,5-bisphosphate 3-kinase catalytic subunit alpha/beta/delta [K00922; EC 2.7.1.153]
  CTSD (123602104): cathepsin D [K01379; EC 3.4.23.5]
  MMP2 (123579168): matrix metalloproteinase-2 (gelatinase A) [K01398; EC 3.4.24.24]
  BCL2 (123588250): apoptosis regulator Bcl-2 [K02161]
  CALM3 (123578148): calmodulin [K02183]
  CALM2 (123580752): calmodulin [K02183]
  CALML4 (123582821): calmodulin [K02183]
  CALM1 (123584214): calmodulin [K02183]
  123590535: calmodulin [K02183]
  123590817: calmodulin [K02183]
  CALML6 (123599782): calmodulin [K02183]
  123597809: phosphoinositide-3-kinase regulatory subunit alpha/beta/delta [K02649]
  PIK3R1 (123606583): phosphoinositide-3-kinase regulatory subunit alpha/beta/delta [K02649]
  PIK3R2 (123607407): phosphoinositide-3-kinase regulatory subunit alpha/beta/delta [K02649]
  HRAS (123602147): GTPase HRas [K02833]
  SOS1 (123581212): son of sevenless [K03099]
  SOS2 (123583804): son of sevenless [K03099]
  HSPA8 (123600827): heat shock cognate 71 kDa protein isoform X1 [K03283]
  123610734: LOW QUALITY PROTEIN: heat shock cognate 71 kDa protein-like [K03283]
  HSP90AA1 (123584342): molecular chaperone HtpG [K04079]
  HSP90AB1 (123608441): molecular chaperone HtpG [K04079]
  OPRM1 (123609196): mu-type opioid receptor [K04215]
  GPER1 (123589072): G-protein coupled estrogen receptor 1 [K04246]
  PRKACB (123598133): protein kinase A [K04345; EC 2.7.11.11]
  PRKACA (123605395): protein kinase A [K04345; EC 2.7.11.11]
  EGFR (123606208): epidermal growth factor receptor [K04361; EC 2.7.10.1]
  GRB2 (123604564): growth factor receptor-bound protein 2 [K04364]
  RAF1 (123605995): RAF proto-oncogene serine/threonine-protein kinase [K04366; EC 2.7.11.1]
  MAP2K1 (123582852): mitogen-activated protein kinase kinase 1 [K04368; EC 2.7.12.2]
  MAP2K2 (123605114): mitogen-activated protein kinase kinase 2 [K04369; EC 2.7.12.2]
  MAPK1 (123587689): mitogen-activated protein kinase 1/3 [K04371; EC 2.7.11.24]
  MAPK3 (123589819): mitogen-activated protein kinase 1/3 [K04371; EC 2.7.11.24]
  ATF4 (123591500): cyclic AMP-dependent transcription factor ATF-4 [K04374]
  FOS (123584094): proto-oncogene protein c-fos [K04379]
  JUN (123597974): transcription factor AP-1 [K04448]
  ATF2 (123599104): cyclic AMP-dependent transcription factor ATF-2 [K04450]
  AKT2 (123578945): RAC serine/threonine-protein kinase [K04456; EC 2.7.11.1]
  AKT1 (123584351): RAC serine/threonine-protein kinase [K04456; EC 2.7.11.1]
  AKT3 (123585219): RAC serine/threonine-protein kinase [K04456; EC 2.7.11.1]
  GNAO1 (123579178): guanine nucleotide-binding protein G(o) subunit alpha [K04534]
  GRM1 (123609127): metabotropic glutamate receptor 1 [K04603]
  GABBR2 (123593758): gamma-aminobutyric acid type B receptor [K04615]
  GABBR1 (123607905): gamma-aminobutyric acid type B receptor [K04615]
  GNAI3 (123598399): guanine nucleotide-binding protein G(i) subunit alpha [K04630]
  GNAI2 (123605651): guanine nucleotide-binding protein G(i) subunit alpha [K04630]
  GNAI1 (123606376): guanine nucleotide-binding protein G(i) subunit alpha [K04630]
  GNAQ (123593351): guanine nucleotide-binding protein G(q) subunit alpha [K04634]
  SP1 (123591977): transcription factor Sp1 [K04684]
  ITPR1 (123605915): inositol 1,4,5-triphosphate receptor type 1 [K04958]
  ITPR2 (123590145): inositol 1,4,5-triphosphate receptor type 2 [K04959]
  ITPR3 (123608252): inositol 1,4,5-triphosphate receptor type 3 [K04960]
  KCNJ3 (123598942): potassium inwardly-rectifying channel subfamily J member 3 [K04997]
  KCNJ5 (123600928): potassium inwardly-rectifying channel subfamily J member 5 [K04999]
  KCNJ6 (123610582): potassium inwardly-rectifying channel subfamily J member 6 [K05000]
  KCNJ9 (123586155): potassium inwardly-rectifying channel subfamily J member 9 [K05002]
  POMC (123581451): proopiomelanocortin [K05228]
  SRC (123580240): tyrosine-protein kinase Src [K05704; EC 2.7.10.2]
  PLCB1 (123580491): phosphatidylinositol phospholipase C, beta [K05858; EC 3.1.4.11]
  PLCB4 (123580494): phosphatidylinositol phospholipase C, beta [K05858; EC 3.1.4.11]
  PLCB2 (123583174): phosphatidylinositol phospholipase C, beta [K05858; EC 3.1.4.11]
  PLCB3 (123601890): phosphatidylinositol phospholipase C, beta [K05858; EC 3.1.4.11]
  CREB1 (123599378): cyclic AMP-responsive element-binding protein 1 [K05870]
  PRKCD (123605743): novel protein kinase C delta type [K06068; EC 2.7.11.13]
  SHC1 (123586715): SHC-transforming protein 1 [K06279]
  123603636: keratin, type I cytoskeletal 26-like [K07604]
  KRT25 (123603638): keratin, type I cytoskeletal 25 [K07604]
  KRT40 (123603641): keratin, type I cytoskeletal 40 [K07604]
  KRT34 (123603696): keratin, type I cuticular Ha4 [K07604]
  KRAS (123591324): GTPase KRas [K07827]
  NRAS (123598503): GTPase NRas [K07828]
  ADCY1 (123606170): adenylate cyclase 1 [K08041; EC 4.6.1.1]
  ADCY2 (123578972): adenylate cyclase 2 [K08042; EC 4.6.1.1]
  ADCY3 (123581454): adenylate cyclase 3 [K08043; EC 4.6.1.1]
  ADCY4 (123583456): adenylate cyclase 4 [K08044; EC 4.6.1.1]
  ADCY5 (123610975): adenylate cyclase 5 [K08045; EC 4.6.1.1]
  ADCY6 (123590984): adenylate cyclase 6 [K08046; EC 4.6.1.1]
  ADCY7 (123579125): adenylate cyclase 7 [K08047; EC 4.6.1.1]
  ADCY8 (123585446): adenylate cyclase 8 [K08048; EC 4.6.1.1]
  ADCY9 (123589145): adenylate cyclase 9 [K08049; EC 4.6.1.1]
  HBEGF (123604485): heparin-binding EGF-like growth factor [K08523]
  RARA (123603617): retinoic acid receptor alpha [K08527]
  ESR1 (123609182): estrogen receptor alpha [K08550]
  ESR2 (123583978): estrogen receptor beta [K08551]
  PGR (123600976): progesterone receptor [K08556]
  TGFA (123580923): transforming growth factor, alpha [K08774]
  CREB5 (123606620): cyclic AMP-responsive element-binding protein 5 [K09047]
  CREB3L4 (123586687): cyclic AMP-responsive element-binding protein 3 [K09048]
  CREB3 (123593561): cyclic AMP-responsive element-binding protein 3 [K09048]
  CREB3L1 (123602264): cyclic AMP-responsive element-binding protein 3 [K09048]
  CREB3L3 (123605120): cyclic AMP-responsive element-binding protein 3 [K09048]
  CREB3L2 (123606929): cyclic AMP-responsive element-binding protein 3 [K09048]
  ATF6B (123608179): cyclic AMP-dependent transcription factor ATF-6 beta [K09049]
  NCOA1 (123581457): nuclear receptor coactivator 1 [K09101; EC 2.3.1.48]
  HSP90B1 (123590546): heat shock protein 90kDa beta [K09487]
  FKBP4 (123590794): FK506-binding protein 4/5 [K09571; EC 5.2.1.8]
  FKBP5 (123609618): FK506-binding protein 4/5 [K09571; EC 5.2.1.8]
  NCOA2 (123586092): nuclear receptor coactivator 2 [K11255]
  NCOA3 (123580064): nuclear receptor coactivator 3 [K11256; EC 2.3.1.48]
  NOS3 (123607114): nitric-oxide synthase, endothelial [K13242; EC 1.14.13.39]
  SHC2 (123604940): SHC-transforming protein 2 [K17447]
  SHC3 (123592464): SHC-transforming protein 3 [K17448]
  SHC4 (123583052): SHC-transforming protein 4 [K17449]
  EBAG9 (123585581): estrogen receptor-binding fragment-associated gene 9 protein [K22455]
  TFF1 (123575986): trefoil factor 1 [K22456]
  GREB1 (123581575): growth regulating estrogen receptor binding 1 [K27477]
